Galactose metabolism - Colobus angolensis palliatus (Angola colobus)
KEGG pathway cang00052
Organism: Colobus angolensis palliatus (Angola colobus) (Eukaryotes > Animals > Mammals > Primates)
Genes are placed on KEGG's reference pathway by orthology. The organism may not use every step.
Class: Metabolism > Carbohydrate metabolism

Galactose degradation, Leloir pathway, galactose => alpha-D-glucose-1P (module M00632, complete in this genome):
1. D-Galactose <=> alpha-D-Galactose (R10619, EC 5.1.3.3). Catalysed by aldose 1-epimerase: GALM (105507456).
2. alpha-D-Galactose => alpha-D-Galactose 1-phosphate. ATP + alpha-D-Galactose <=> ADP + alpha-D-Galactose 1-phosphate (R01092, EC 2.7.1.6). Catalysed by galactokinase: GALK1 (105505249).
3. alpha-D-Galactose 1-phosphate + UDP-glucose <=> UDP-alpha-D-galactose + D-Glucose 1-phosphate. UDP-glucose + alpha-D-Galactose 1-phosphate <=> D-Glucose 1-phosphate + UDP-alpha-D-galactose (R00955, EC 2.7.7.12). Catalysed by UDPglucose--hexose-1-phosphate uridylyltransferase: GALT (105517808).
4. UDP-alpha-D-galactose <=> UDP-glucose. UDP-glucose <=> UDP-alpha-D-galactose (R00291, EC 5.1.3.2). Catalysed by UDP-glucose 4-epimerase: GALE (105514301).

Further reactions:
- D-Galactose <=> Galactitol. D-Galactose + NADH + H+ <=> Galactitol + NAD+ (R01093, EC 1.1.1.21). Catalysed by aldehyde reductase: AKR1B1 (105511137), 105511139, 105511383.
- D-Tagatose 6-phosphate <=> D-Tagatose 1,6-bisphosphate. D-Tagatose 6-phosphate + ATP <=> D-Tagatose 1,6-bisphosphate + ADP (R03236, EC 2.7.1.11). Catalysed by 6-phosphofructokinase 1: PFKM (105507667), PFKL (105520412), PFKP (105521713).
- D-Tagatose 6-phosphate <=> D-Tagatose 1,6-bisphosphate. CTP + D-Tagatose 6-phosphate <=> CDP + D-Tagatose 1,6-bisphosphate (R03237, EC 2.7.1.11). Catalysed by 6-phosphofructokinase 1: PFKM, PFKL, PFKP.
- D-Tagatose 6-phosphate <=> D-Tagatose 1,6-bisphosphate. UTP + D-Tagatose 6-phosphate <=> UDP + D-Tagatose 1,6-bisphosphate (R03238, EC 2.7.1.11). Catalysed by 6-phosphofructokinase 1: PFKM, PFKL, PFKP.
- D-Tagatose 6-phosphate <=> D-Tagatose 1,6-bisphosphate. ITP + D-Tagatose 6-phosphate <=> IDP + D-Tagatose 1,6-bisphosphate (R03239, EC 2.7.1.11). Catalysed by 6-phosphofructokinase 1: PFKM, PFKL, PFKP.
- D-Galactose <=> Galactitol. D-Galactose + NADPH + H+ <=> Galactitol + NADP+ (R01095, EC 1.1.1.21). Catalysed by aldehyde reductase: AKR1B1, 105511139, 105511383.
- UDP-alpha-D-galactose => Lactose. UDP-alpha-D-galactose + D-Glucose <=> UDP + Lactose (R00503, EC 2.4.1.22). Catalysed by alpha-lactalbumin: LALBA (105507652); beta-1,4-galactosyltransferase 1: B4GALT1 (105526267); beta-1,4-galactosyltransferase 2: B4GALT2 (105514464).
- Lactose => alpha-D-Glucose + D-Galactose. Lactose + H2O <=> alpha-D-Glucose + D-Galactose (R01678, EC 3.2.1.108, 3.2.1.23). Catalysed by lactase-phlorizin hydrolase: LCT (105508813); beta-galactosidase: GLB1 (105525791).
- alpha-D-Glucose <=> alpha-D-Glucose 6-phosphate. ATP + alpha-D-Glucose <=> ADP + alpha-D-Glucose 6-phosphate (R01786, EC 2.7.1.1, 2.7.1.2). Catalysed by hexokinase: HKDC1 (105501274), HK1 (105501286), HK2 (105514615), HK3 (105515118); glucokinase: GCK (105515056).
- alpha-D-Glucose 6-phosphate <=> alpha-D-Glucose. alpha-D-Glucose 6-phosphate + H2O <=> alpha-D-Glucose + Orthophosphate (R01788, EC 3.1.3.9). Catalysed by glucose-6-phosphatase: G6PC1 (105502979), G6PC3 (105510359), G6PC2 (105525061).
- alpha-D-Galactosyl-(1->3)-1D-myo-inositol <=> D-Galactose + myo-Inositol. alpha-D-Galactosyl-(1->3)-1D-myo-inositol + H2O <=> myo-Inositol + D-Galactose (R01194, EC 3.2.1.22). Catalysed by alpha-galactosidase: GLA (105520678).
- Raffinose => Sucrose. Raffinose + H2O <=> D-Galactose + Sucrose (R01103, EC 3.2.1.22). Catalysed by alpha-galactosidase: GLA.
- Sucrose => D-Glucose + D-Fructose. Sucrose + H2O <=> D-Fructose + D-Glucose (R00801, EC 3.2.1.10, 3.2.1.20, 3.2.1.48). Catalysed by sucrase-isomaltase: SI (105513688); maltase-glucoamylase: MGAM (105511204), MGAM2 (105511205); lysosomal alpha-glucosidase: GAA (105523338); neutral alpha-glucosidase C: GANC (105511065).
- Melibiose => D-Galactose + D-Glucose. Melibiose + H2O <=> D-Galactose + D-Glucose (R01101, EC 3.2.1.22). Catalysed by alpha-galactosidase: GLA.
- Stachyose => D-Galactose + Raffinose. Stachyose + H2O <=> Raffinose + D-Galactose (R03634, EC 3.2.1.22). Catalysed by alpha-galactosidase: GLA.
- D-Gal alpha 1->6D-Gal alpha 1->6D-Glucose => Melibiose + D-Galactose. D-Gal alpha 1->6D-Gal alpha 1->6D-Glucose + H2O <=> D-Galactose + Melibiose (R05549, EC 3.2.1.22). Catalysed by alpha-galactosidase: GLA.
- D-Glucose 1-phosphate <=> UDP-glucose. UTP + D-Glucose 1-phosphate <=> Diphosphate + UDP-glucose (R00289, EC 2.7.7.9). Catalysed by UTP--glucose-1-phosphate uridylyltransferase: UGP2 (105513655).
- D-Glucose 1-phosphate <=> alpha-D-Glucose 6-phosphate (R00959, EC 5.4.2.2). Catalysed by phosphoglucomutase: PGM1 (105510893), 105511727, 105511741; phosphoglucomutase / phosphopentomutase: PGM2 (105516793).
- 3-beta-D-Galactosyl-sn-glycerol <=> Glycerol + D-Galactose. 3-beta-D-Galactosyl-sn-glycerol + H2O <=> D-Galactose + Glycerol (R01104, EC 3.2.1.22). Catalysed by alpha-galactosidase: GLA.
- Epimelibiose <=> D-Mannose + D-Galactose. Epimelibiose + H2O <=> D-Mannose + D-Galactose (R01329, EC 3.2.1.22). Catalysed by alpha-galactosidase: GLA.
- Melibiitol <=> D-Sorbitol + D-Galactose. Melibiitol + H2O <=> D-Sorbitol + D-Galactose (R02926, EC 3.2.1.22). Catalysed by alpha-galactosidase: GLA.

Modules complete in this genome:
- Galactose degradation, Leloir pathway, galactose => alpha-D-glucose-1P (M00632)
- UDP-Gal biosynthesis, Gal => UDP-Gal (M00554)
